Amino acid metabolism > biosynthesis > pyruvate family > pyruvate-derived amino acids > acetolactate synthase complex > regulatory subunit
Oryza sativa ssp. indica, MapMan bin assignment (PLAZA 5.0)

Identifier: 4.1.3.2.1.2
Parent bin: Amino acid metabolism > biosynthesis > pyruvate family > pyruvate-derived amino acids > acetolactate synthase complex

Genes assigned to this bin (2):
- OsR498G0204275900.01
- OsR498G1119725800.01
